One subsystem of EMBL GEMs Ignavibacterium album JCM 16511, a genome-scale metabolic model of Ignavibacterium album JCM 16511: 13 reactions and 8 genes.
The model file names no subsystems; reactions are grouped by the subsystem or pathway that their identifiers have in BiGG, VMH, KEGG or MetaCyc, so a group may be only a fragment of its pathway.

- 2-Amino-4-hydroxy-6-(erythro-1,2,3-trihydroxypropyl)dihydropteridine triphosphate + 3 H2O => Dihydroneopterin + 2 H+ + 3 Phosphate in the cytosol. Alkaline phosphatase  Dihydroneopterin (EC 3.1.3.1), encoded by WP_014561704.1.
- 7,8-Dihydrofolate + Nicotinamide adenine dinucleotide phosphate <=> Nicotinamide adenine dinucleotide phosphate - reduced + Folate in the cytosol. Dihydrofolate reductase, encoded by WP_014560968.1.
- 2 H+ + 5forthf c => 5,10-Methenyltetrahydrofolate + Ammonium in the cytosol. Formimidoyltransferase cyclodeaminase reversible (EC 4.3.1.4), no gene assigned.
- H2O + 5,10-Methenyltetrahydrofolate <=> 10-Formyltetrahydrofolate + H+ in the cytosol. Methenyltetrahydrofolate cyclohydrolase (EC 3.5.4.9), encoded by WP_014560666.1.
- 5,10-Methylenetetrahydrofolate + Nicotinamide adenine dinucleotide phosphate <=> 5,10-Methenyltetrahydrofolate + Nicotinamide adenine dinucleotide phosphate - reduced in the cytosol. Methylenetetrahydrofolate dehydrogenase (NADP) (EC 1.5.1.5), encoded by WP_014560666.1.
- H2O + 5,10-Methenyltetrahydrofolate => 5-Formyltetrahydrofolate + H+ in the cytosol. Tetrahydrofolate aminomethyltransferase (EC 2.1.2.10), encoded by WP_041294423.1.
- 5-Formyltetrahydrofolate + L-Glutamate + H+ => 5,6,7,8-Tetrahydrofolate + N-Formyl-L-glutamate in the cytosol. 5-Formyltetrahydrofolate (EC 2.1.2.5), encoded by WP_014559903.1.
- ATP + Formate + 5,6,7,8-Tetrahydrofolate => 10-Formyltetrahydrofolate + ADP + Phosphate in the cytosol. Formate-tetrahydrofolate ligase (EC 6.3.4.3), encoded by WP_014560666.1.
- L-Glutamate + 5forthf c <=> H+ + 5,6,7,8-Tetrahydrofolate + N-Formimidoyl-L-glutamate in the cytosol. Formimidoyltransferase cyclodeaminase (EC 4.3.1.4), encoded by WP_014559903.1.
- Glycolaldehyde + H2O + Nicotinamide adenine dinucleotide => Glycolate + 2 H+ + Nicotinamide adenine dinucleotide - reduced in the cytosol. Glycolaldehyde dehydrogenase (EC 1.2.1.21), no gene assigned.
- ATP + 2 Amino 4 hydroxy 6 hydroxymethyl 7 8 dihydropteridine => AMP + H+ + 2 Amino 4 hydroxy 6 hydroxymethyl 7 8 dihydropteridine diphosphate in the cytosol. 2-amino-4-hydroxy-6-hydroxymethyldihydropteridine diphosphokinase, encoded by WP_014561222.1.
- 4-Aminobenzoate + 2 Amino 4 hydroxy 6 hydroxymethyl 7 8 dihydropteridine diphosphate => Dihydropteroate + Diphosphate in the cytosol. Dihydropteroate synthase (EC 2.5.1.15), encoded by WP_014560455.1.
- 2 H+ + 5,10-Methylenetetrahydrofolate + Nicotinamide adenine dinucleotide phosphate - reduced => 5-Methyltetrahydrofolate + Nicotinamide adenine dinucleotide phosphate in the cytosol. 5 10 methylenetetrahydrofolatereductase  NADPH (EC 1.5.1.20), encoded by WP_014559597.1.

Genes: WP_014561704.1, WP_014560968.1, WP_014560455.1, WP_014560666.1, WP_014559903.1, WP_014561222.1, WP_014559597.1, WP_041294423.1

Subsystem: Folate Metabolism